# Enterobacter hormaechei CM18-242-2

Carbohydrate-active enzymes of this genome, by CAZy family (locus or protein name [GenBank protein]).
Taxonomy ID: 158836
Lineage: cellular organisms; Bacteria; Pseudomonadati; Pseudomonadota; Gammaproteobacteria; Enterobacterales; Enterobacteriaceae; Enterobacter; Enterobacter cloacae complex
Glycoside Hydrolases (GH) in 71 proteins; GlycosylTransferases (GT) in 43 proteins; Polysaccharide Lyases (PL) in 1 proteins; Carbohydrate Esterases (CE) in 6 proteins; Auxiliary Activitys (AA) in 1 proteins; Carbohydrate-Binding Modules (CBM) in 14 proteins

GH1
  HCU35_04320 [QQH05983.1]
  HCU35_06340 [QQH06346.1]
  HCU35_14545 [QQH07874.1]
  HCU35_00245 [QQH05238.1]
  HCU35_04030 [QQH05928.1]
  HCU35_04835 [QQH06082.1]
GH2
  HCU35_06500 (EbgA) [QQH06375.1]
  HCU35_16320 [QQH08198.1]
GH3
  HCU35_12510 [QQH07491.1]
  HCU35_07565 (BglX) [QQH06574.1]
  HCU35_13140 (NagZ) [QQH07608.1]
GH4
  HCU35_12710 [QQH07527.1]
  HCU35_00100 [QQH05211.1]
  HCU35_16565 [QQH08245.1]
  HCU35_06145 [QQH06309.1]
GH5
  HCU35_18705 [QQH08641.1]
GH8
  HCU35_20860 (BcsZ) [QQH09438.1]
GH13
  HCU35_08460 (AmyA) [QQH06737.1]
  HCU35_21020 [QQH09068.1]
  HCU35_10040 [QQH07028.1]
  HCU35_10805 (TreY) [QQH07175.1]
  HCU35_04175 [QQH05954.1]
  HCU35_18955 (TreC) [QQH08687.1]
GH18
  HCU35_12870 [QQH07559.1]
GH18+CBM5+CBM5
  HCU35_14175 [QQH07802.1]
GH19
  HCU35_05870 [QQH06263.1]
GH19+CBM73
  HCU35_14165 [QQH07800.1]
GH20
  HCU35_18935 [QQH08683.1]
GH23
  HCU35_18235 (SltY) [QQH08556.1]
  HCU35_06010 (MltF) [QQH06284.1]
  HCU35_03690 (MltC) [QQH09285.1]
  HCU35_14170 (IagB) [QQH07801.1]
  HCU35_09225 (EmtA) [QQH06879.1]
GH23+CBM50+CBM50
  HCU35_17175 (MltD) [QQH08359.1]
GH24
  HCU35_20795 (fragment) [QQH09031.1]
  HCU35_05595 [QQH06218.1]
GH28
  HCU35_10885 [QQH07190.1]
GH31
  HCU35_00675 (YicI) [QQH05319.1]
  HCU35_12920 [QQH07569.1]
  HCU35_14520 [QQH07869.1]
  HCU35_21725 [QQH09197.1]
GH32
  HCU35_10720 [QQH07159.1]
GH36
  HCU35_21570 [QQH09166.1]
  HCU35_02700 [QQH05685.1]
GH37
  HCU35_20780 (TreF) [QQH09028.1]
  HCU35_09240 [QQH06882.1]
GH38
  HCU35_15045 (MngB) [QQH07962.1]
  HCU35_18975 [QQH08691.1]
GH43
  HCU35_17700 [QQH08454.1]
GH43+CBM91
  HCU35_18855 [QQH08669.1]
GH63
  HCU35_06480 (YgjK) [QQH06371.1]
GH65
  HCU35_10075 [QQH07035.1]
GH73
  HCU35_21015 [QQH09067.1]
  HCU35_13275 (FlgJ) [QQH07632.1]
GH77
  HCU35_20190 (MalQ) [QQH08918.1]
GH88
  HCU35_03285 [QQH05797.1]
GH102
  HCU35_04450 (MltA) [QQH06006.1]
GH103
  HCU35_04915 (MltB) [QQH06098.1]
GH105
  HCU35_08800 [QQH09335.1]
GH154
  HCU35_03275 [QQH05795.1]
GH186
  HCU35_13430 (MdoG) [QQH07662.1]
  HCU35_11160 [QQH07242.1]
GHnc
  HCU35_04615 [QQH06038.1]
  HCU35_23025 [QQH09622.1]
  HCU35_13190 (YceG) [QQH07616.1]
GT1
  HCU35_14565 (IroB) [QQH07877.1]
GT2
  HCU35_05285 [QQH06163.1]
  HCU35_13425 (MdoH) [QQH07661.1]
  HCU35_20565 (ArnC) [QQH09433.1]
  HCU35_00820 [QQH05347.1]
  HCU35_07895 (WcaE) [QQH06638.1]
  HCU35_00855 [QQH05354.1]
  HCU35_07875 (WcaA) [QQH06634.1]
  HCU35_20490 [QQH08976.1]
  HCU35_00900 [QQH05362.1]
  HCU35_00830 [QQH05349.1]
  HCU35_20870 (BcsA) [QQH09045.1]
GT4
  HCU35_00840 [QQH05351.1]
  HCU35_07975 [QQH06653.1]
  HCU35_07950 (WcaL) [QQH06648.1]
  HCU35_07920 (WcaI) [QQH06642.1]
  HCU35_00895 [QQH05361.1]
  HCU35_00835 [QQH05350.1]
  HCU35_07990 [QQH06656.1]
GT5
  HCU35_20230 (GlgA) [QQH09430.1]
GT8
  HCU35_18535 [QQH08609.1]
GT9
  HCU35_00870 (RfaF) [QQH05357.1]
  HCU35_00845 (RfaQ) [QQH05352.1]
  HCU35_00865 (RfaC) [QQH05356.1]
GT17
  HCU35_11660 [QQH07335.1]
GT19
  HCU35_17325 (LpxB) [QQH08383.1]
GT20
  HCU35_08680 (OtsA) [QQH06775.1]
GT26
  HCU35_01020 (RffM) [QQH05384.1]
GT28
  HCU35_17800 (MurG) [QQH08473.1]
GT30
  HCU35_00825 (WaaA) [QQH05348.1]
GT35
  HCU35_20195 (MalP) [QQH08919.1]
  HCU35_20225 (GlgP) [QQH08925.1]
GT51
  HCU35_17500 (MrcB) [QQH08418.1]
  HCU35_20100 (MrcA) [QQH08901.1]
  HCU35_02380 (MtgA) [QQH05626.1]
  HCU35_06160 (PbpC) [QQH06311.1]
GT56
  HCU35_01010 [QQH05382.1]
GT83
  HCU35_20550 (ArnT) [QQH08987.1]
GT119
  HCU35_17805 (FtsW) [QQH08474.1]
  HCU35_15395 (MrdB) [QQH08020.1]
GT120
  HCU35_01015 (WzyE) [QQH05383.1]
GT121
  HCU35_18530 [QQH08608.1]
GTnc
  HCU35_07885 (WcaC) [QQH06636.1]
PL22
  HCU35_04245 [QQH05968.1]
CE4+GH153
  HCU35_03585 (PgaB) [QQH05849.1]
CE8
  HCU35_14870 [QQH07934.1]
CE9
  HCU35_02725 (NagA) [QQH05690.1]
  HCU35_15245 (NagA) [QQH07998.1]
CE11
  HCU35_17770 (LpxC) [QQH08467.1]
CEnc
  HCU35_12705 (ChbG) [QQH07526.1]
AA10+CBM73
  HCU35_18930 (GbpA) [QQH08682.1]
CBM34+GH13
  HCU35_16695 (MalZ) [QQH08271.1]
CBM48+GH13
  HCU35_20240 (GlgX) [QQH08927.1]
  HCU35_10800 (TreZ) [QQH07174.1]
  HCU35_10810 (GlgX) [QQH07176.1]
CBM50
  HCU35_04095 [QQH09292.1]
  HCU35_04700 (NlpD) [QQH06055.1]
  HCU35_03290 (LysM) [QQH05798.1]
  HCU35_08890 (MepM) [QQH06816.1]
CBMnc+GH13
  HCU35_20245 (GlgB) [QQH08928.1]